Folate transport and metabolism - Gadus morhua (Atlantic cod)
KEGG pathway gmh04981
Organism: Gadus morhua (Atlantic cod) (Eukaryotes > Animals > Fishes > other Teleostei)
Projected from a reference pathway through KEGG orthologs, so not all of it need apply to this organism.
Class: Organismal Systems > Digestive system

[Genes]
  mthfd1b (115544550): methylenetetrahydrofolate dehydrogenase (NADP+) / methenyltetrahydrofolate cyclohydrolase / formyltetrahydrofolate synthetase [K00288; EC 1.5.1.5, 3.5.4.9, 6.3.4.3]
  115546034: betaine--homocysteine S-methyltransferase 1-like [K00544; EC 2.1.1.5]
  zgc:172121 (115555468): homocysteine S-methyltransferase [K00547; EC 2.1.1.10]
  mtr (115531261): 5-methyltetrahydrofolate--homocysteine methyltransferase [K00548; EC 2.1.1.13]
  tyms (115537155): thymidylate synthase [K00560; EC 2.1.1.45]
  115547304: glycine hydroxymethyltransferase [K00600; EC 2.1.2.1]
  shmt2 (115557090): glycine hydroxymethyltransferase [K00600; EC 2.1.2.1]
  mthfs (115558377): 5-formyltetrahydrofolate cyclo-ligase [K01934; EC 6.3.3.2]
  115540873: ATP-binding cassette, subfamily C (CFTR/MRP), member 1 [K05665; EC 7.6.2.3]
  abcc2 (115559574): ATP-binding cassette, subfamily C (CFTR/MRP), member 2 [K05666]
  abcc3 (115530707): ATP-binding cassette, subfamily C (CFTR/MRP), member 3 [K05667]
  wu:fb13g09 (115552341): ATP-binding cassette, subfamily C (CFTR/MRP), member 5 [K05668]
  115542108: multidrug resistance-associated protein 4-like isoform X1 [K05673]
  115546745: solute carrier family 22 member 6-like [K08203]
  folr (115561632): folate receptor [K13649]
  slco2b1 (115547113): solute carrier organic anion transporter family, member 2B [K14352]
  slc19a1 (115541558): solute carrier family 19 (folate transporter), member 1 [K14609]
  zgc:174356 (115543908): MFS transporter, PCFT/HCP family, solute carrier family 46 (folate transporter), member 1 [K14613]
  slc46a1 (115561302): MFS transporter, PCFT/HCP family, solute carrier family 46 (folate transporter), member 1 [K14613]
  mthfr (115547166): methylenetetrahydrofolate reductase (NADPH) [K25004; EC 1.5.1.53]
